Cobalamine/B12 biosynthesis in Berkelbacteria bacterium GW2011 GWE1 39 12

Genome GCA_001029735.1 (Other_Bacteria); 1 of 24 orthologous groups present.

- BtuR, ATP:corrinoid adenosyltransferase (COG2109; EC 2.5.1.17): UT28_C0001G0010 (AKM81829.1, 183 aa)
Not found in this genome: CysG (COG0007), CobF (COG2243), CobJ (COG1010), CobM (COG2875), CobK (COG2099), CobL (COG2241), CobL (COG2242), CobH (COG2082), CobB (COG1797), CobN (COG1429), CobT2 (COG4547), PduO (COG2096), CobQ (COG1492), CbiB (COG1270), CobY (COG2266), CobU (COG2087), CobS (COG0368), CbiK (COG4822), SirB (COG2138), CbiG (COG2073), CbiD (COG1903), CobT (COG2038), CbiZ (COG1865)
